One subsystem of EMBL GEMs Mycobacterium lentiflavum CSUR P1491, a genome-scale metabolic model of Mycobacterium lentiflavum CSUR P1491: 3 reactions and 5 genes.
The model file names no subsystems; reactions are grouped by the subsystem or pathway that their identifiers have in BiGG, VMH, KEGG or MetaCyc, so a group may be only a fragment of its pathway.

1. ACP1 FMN, EC 3.1.3.2
   FMN + H2O -> Phosphate + Riboflavin  (cytosol)
   Genes: WP_090600667.1

2. GTP cyclohydrolase II
   GTP + 3 H2O -> Formate + 2 H+ + Diphosphate + 2 5 Diamino 6 hydroxy 4 5 phosphoribosylamino pyrimidine  (cytosol)
   Genes: WP_090601557.1 or WP_090602590.1 or WP_090609745.1

3. Diaminohydroxyphosphoribosylaminopyrimidine deaminase
   H+ + H2O + 2 5 Diamino 6 hydroxy 4 5 phosphoribosylamino pyrimidine -> 5-Amino-6-(5'-phosphoribosylamino)uracil + Ammonium  (cytosol)
   Genes: WP_090601553.1

Subsystem: Riboflavin metabolism